Bacterial secretion system - Leifsonia xyli subsp. xyli CTCB07
KEGG pathway lxx03070
Organism: Leifsonia xyli subsp. xyli CTCB07 (Prokaryotes > Bacteria > Actinomycetota > Leifsonia)
The steps and any description are KEGG's general ones. This genome's genes are matched to them by orthology.
Class: Environmental Information Processing > Membrane transport

Gram-negative bacteria secrete a wide range of proteins whose functions include biogenesis of organelles, such as pilli and flagella, nutrient acquisition, virulence, and efflux of drugs and other toxins. Six distinct secretion systems have been shown to mediate protein export through the inner and outer membranes of Gram-negative bacteria. These pathways are highly conserved throughout the Gram-negative bacterial species. In Gram-positive bacteria, secreted proteins are commonly translocated across the single membrane by the Sec pathway or the two-arginine (Tat) pathway.

## Genes
  secD (Lxx10800): SecD [K03072]
  secF (Lxx10810): SecF [K03074]
  secE (Lxx02890): preprotein translocase SecE subunit [K03073]
  secG (Lxx11550): protein-export membrane protein SecG [K03075]
  secY (Lxx20140): SecY [K03076]
  yajC (Lxx10790): preprotein translocase, YajC subunit [K03210]
  yidC (Lxx25270): preprotein translocase, YidC subunit [K03217]
  secA (Lxx05400): preprotein translocase SecA subunit [K03070; EC 7.4.2.8]
  ftsY (Lxx14970): signal recognition particle receptor [K03110]
  ffh (Lxx14950): signal recognition particle, subunit SRP54 [K03106; EC 3.6.5.4]
  tatE (Lxx08320): Sec-independent protein translocase protein [K03116]
  tatC (Lxx08330): sec-independent protein translocase protein TatC [K03118]
